Pathway: Valine, leucine and isoleucine degradation - Struthio camelus australis (South African ostrich)
KEGG pathway scam00280
Organism: Struthio camelus australis (South African ostrich) (Eukaryotes > Animals > Birds > Palaeognathae)
Genes are placed on KEGG's reference pathway by orthology. The organism may not use every step.
Class: Metabolism > Amino acid metabolism

Propanoyl-CoA metabolism, propanoyl-CoA => succinyl-CoA (module M00741, complete in this genome):
1. Propanoyl-CoA => (S)-Methylmalonyl-CoA. ATP + Propanoyl-CoA + HCO3- <=> ADP + Orthophosphate + (S)-Methylmalonyl-CoA (R01859, EC 6.4.1.3). Catalysed by propionyl-CoA carboxylase alpha subunit: PCCA (104147420); propionyl-CoA carboxylase beta subunit: PCCB (104154199).
2. (S)-Methylmalonyl-CoA <=> (R)-Methylmalonyl-CoA. (R)-Methylmalonyl-CoA <=> (S)-Methylmalonyl-CoA (R02765, EC 5.1.99.1). Catalysed by methylmalonyl-CoA/ethylmalonyl-CoA epimerase: MCEE (104148326).
3. (R)-Methylmalonyl-CoA <=> Succinyl-CoA (R00833, EC 5.4.99.2). Catalysed by methylmalonyl-CoA mutase: MUT (104144858).

Leucine degradation, leucine => acetoacetate + acetyl-CoA (module M00036, partly present):
1. L-Leucine <=> 4-Methyl-2-oxopentanoate. L-Leucine + 2-Oxoglutarate <=> 4-Methyl-2-oxopentanoate + L-Glutamate (R01090, EC 2.6.1.42). Catalysed by branched-chain amino acid aminotransferase: BCAT1 (104154098).
2. 4-Methyl-2-oxopentanoate + Enzyme N6-(lipoyl)lysine => [Dihydrolipoyllysine-residue (2-methylpropanoyl)transferase] S-(3-methylbutanoyl)dihydrolipoyllysine. 4-Methyl-2-oxopentanoate + Thiamin diphosphate <=> 3-Methyl-1-hydroxybutyl-ThPP + CO2 (R07601, EC 1.2.4.4). Catalysed by 2-oxoisovalerate dehydrogenase E1 component subunit beta: BCKDHB (104139889). Then: 3-Methyl-1-hydroxybutyl-ThPP + Enzyme N6-(lipoyl)lysine <=> [Dihydrolipoyllysine-residue (2-methylpropanoyl)transferase] S-(3-methylbutanoyl)dihydrolipoyllysine + Thiamin diphosphate (R07602, EC 1.2.4.4). Catalysed by 2-oxoisovalerate dehydrogenase E1 component subunit beta: BCKDHB.
3. [Dihydrolipoyllysine-residue (2-methylpropanoyl)transferase] S-(3-methylbutanoyl)dihydrolipoyllysine => 3-Methylbutanoyl-CoA + Enzyme N6-(dihydrolipoyl)lysine. 3-Methylbutanoyl-CoA + Enzyme N6-(dihydrolipoyl)lysine <=> CoA + [Dihydrolipoyllysine-residue (2-methylpropanoyl)transferase] S-(3-methylbutanoyl)dihydrolipoyllysine (R04097, EC 2.3.1.168). Catalysed by 2-oxoisovalerate dehydrogenase E2 component (dihydrolipoyl transacylase): DBT (104151276).
4. Enzyme N6-(dihydrolipoyl)lysine => Enzyme N6-(lipoyl)lysine. Enzyme N6-(dihydrolipoyl)lysine + NAD+ <=> Enzyme N6-(lipoyl)lysine + NADH + H+ (R07618, EC 1.8.1.4). Catalysed by dihydrolipoyl dehydrogenase: DLD (104138411).
5. From the product of step 3: 3-Methylbutanoyl-CoA => 3-Methylcrotonyl-CoA. 3-Methylbutanoyl-CoA + FAD <=> 3-Methylcrotonyl-CoA + FADH2 (R04095, EC 1.3.8.4, 1.3.8.7). Catalysed by acyl-CoA dehydrogenase: ACADM (104143245); isovaleryl-CoA dehydrogenase: IVD (104141498).
6. 3-Methylcrotonyl-CoA => 3-Methylglutaconyl-CoA. ATP + 3-Methylcrotonyl-CoA + HCO3- <=> ADP + Orthophosphate + 3-Methylglutaconyl-CoA (R04138, EC 6.4.1.4). Catalysed by 3-methylcrotonyl-CoA carboxylase alpha subunit: MCCC1 (104145660); 3-methylcrotonyl-CoA carboxylase beta subunit: 104153219, MCCC2 (104152980).
7. 3-Methylglutaconyl-CoA <=> (S)-3-Hydroxy-3-methylglutaryl-CoA. (S)-3-Hydroxy-3-methylglutaryl-CoA <=> 3-Methylglutaconyl-CoA + H2O (R02085, EC 4.2.1.18). Catalysed by methylglutaconyl-CoA hydratase: AUH (104150309).
8. (S)-3-Hydroxy-3-methylglutaryl-CoA => Acetoacetate. (S)-3-Hydroxy-3-methylglutaryl-CoA <=> Acetyl-CoA + Acetoacetate (R01360, EC 4.1.3.4). Catalysed by hydroxymethylglutaryl-CoA lyase: HMGCL (104139852), HMGCLL1 (104151952).

Further reactions:
* 3-Methyl-2-oxobutanoic acid + Thiamin diphosphate => 2-Methyl-1-hydroxypropyl-ThPP. 3-Methyl-2-oxobutanoic acid + Thiamin diphosphate <=> 2-Methyl-1-hydroxypropyl-ThPP + CO2 (R07599, EC 1.2.4.4). Catalysed by 2-oxoisovalerate dehydrogenase E1 component subunit beta: BCKDHB.
* 2-Methyl-1-hydroxypropyl-ThPP + Enzyme N6-(lipoyl)lysine <=> [Dihydrolipoyllysine-residue (2-methylpropanoyl)transferase] S-(2-methylpropanoyl)dihydrolipoyllysine + Thiamin diphosphate (R07600, EC 1.2.4.4). Catalysed by 2-oxoisovalerate dehydrogenase E1 component subunit beta: BCKDHB.
* (S)-3-Methyl-2-oxopentanoic acid + Thiamin diphosphate => 2-Methyl-1-hydroxybutyl-ThPP. (S)-3-Methyl-2-oxopentanoic acid + Thiamin diphosphate <=> 2-Methyl-1-hydroxybutyl-ThPP + CO2 (R07603, EC 1.2.4.4). Catalysed by 2-oxoisovalerate dehydrogenase E1 component subunit beta: BCKDHB.
* Enzyme N6-(lipoyl)lysine + 2-Methyl-1-hydroxybutyl-ThPP => [Dihydrolipoyllysine-residue (2-methylpropanoyl)transferase] S-(2-methylbutanoyl)dihydrolipoyllysine + Thiamin diphosphate. 2-Methyl-1-hydroxybutyl-ThPP + Enzyme N6-(lipoyl)lysine <=> [Dihydrolipoyllysine-residue (2-methylpropanoyl)transferase] S-(2-methylbutanoyl)dihydrolipoyllysine + Thiamin diphosphate (R07604, EC 1.2.4.4). Catalysed by 2-oxoisovalerate dehydrogenase E1 component subunit beta: BCKDHB.
* [Dihydrolipoyllysine-residue (2-methylpropanoyl)transferase] S-(2-methylbutanoyl)dihydrolipoyllysine => (S)-2-Methylbutanoyl-CoA + Enzyme N6-(dihydrolipoyl)lysine. (S)-2-Methylbutanoyl-CoA + Enzyme N6-(dihydrolipoyl)lysine <=> CoA + [Dihydrolipoyllysine-residue (2-methylpropanoyl)transferase] S-(2-methylbutanoyl)dihydrolipoyllysine (R03174, EC 2.3.1.168). Catalysed by 2-oxoisovalerate dehydrogenase E2 component (dihydrolipoyl transacylase): DBT.
* (S)-2-Methylbutanoyl-CoA => 2-Methylbut-2-enoyl-CoA. (S)-2-Methylbutanoyl-CoA + Acceptor <=> 2-Methylbut-2-enoyl-CoA + Reduced acceptor (R03172, EC 1.3.8.1, 1.3.8.5, 1.3.8.7). Catalysed by butyryl-CoA dehydrogenase: ACADS (104152208); acyl-CoA dehydrogenase: ACADM; short-chain 2-methylacyl-CoA dehydrogenase: ACADSB (104141311).
* 2-Methylbut-2-enoyl-CoA => (2S,3S)-3-Hydroxy-2-methylbutanoyl-CoA. (2S,3S)-3-Hydroxy-2-methylbutanoyl-CoA <=> 2-Methylbut-2-enoyl-CoA + H2O (R04204, EC 4.2.1.17). Catalysed by enoyl-CoA hydratase: ECHS1 (104149535); enoyl-CoA hydratase / 3-hydroxyacyl-CoA dehydrogenase / 3,2-trans-enoyl-CoA isomerase: EHHADH (104154206); enoyl-CoA hydratase / long-chain 3-hydroxyacyl-CoA dehydrogenase: HADHA (104140737).
* (2S,3S)-3-Hydroxy-2-methylbutanoyl-CoA <=> 2-Methylacetoacetyl-CoA. (2S,3S)-3-Hydroxy-2-methylbutanoyl-CoA + NAD+ <=> 2-Methylacetoacetyl-CoA + NADH + H+ (R04203, EC 1.1.1.35). Catalysed by 3-hydroxyacyl-CoA dehydrogenase: HADH (104153502); enoyl-CoA hydratase / 3-hydroxyacyl-CoA dehydrogenase / 3,2-trans-enoyl-CoA isomerase: EHHADH.
* 2-Methylacetoacetyl-CoA => Propanoyl-CoA + Acetyl-CoA. Propanoyl-CoA + Acetyl-CoA <=> CoA + 2-Methylacetoacetyl-CoA (R00927, EC 2.3.1.16). Catalysed by acetyl-CoA acyltransferase 2: ACAA2 (104138525); acetyl-CoA acyltransferase: HADHB (104140729); acetyl-CoA acyltransferase 1: ACAA1 (104150768).
* Acetyl-CoA <=> Acetoacetyl-CoA. 2 Acetyl-CoA <=> CoA + Acetoacetyl-CoA (R00238, EC 2.3.1.16, 2.3.1.9). Catalysed by acetyl-CoA C-acetyltransferase: ACAT2 (104152814), ACAT1 (104149922); acetyl-CoA acyltransferase 2: ACAA2; acetyl-CoA acyltransferase: HADHB; acetyl-CoA acyltransferase 1: ACAA1.
* Acetyl-CoA + Acetoacetyl-CoA => (S)-3-Hydroxy-3-methylglutaryl-CoA. (S)-3-Hydroxy-3-methylglutaryl-CoA + CoA <=> Acetyl-CoA + H2O + Acetoacetyl-CoA (R01978, EC 2.3.3.10). Catalysed by hydroxymethylglutaryl-CoA synthase: HMGCS1 (104140569).
* [Dihydrolipoyllysine-residue (2-methylpropanoyl)transferase] S-(2-methylpropanoyl)dihydrolipoyllysine => 2-Methylpropanoyl-CoA + Enzyme N6-(dihydrolipoyl)lysine. 2-Methylpropanoyl-CoA + Enzyme N6-(dihydrolipoyl)lysine <=> CoA + [Dihydrolipoyllysine-residue (2-methylpropanoyl)transferase] S-(2-methylpropanoyl)dihydrolipoyllysine (R02662, EC 2.3.1.168). Catalysed by 2-oxoisovalerate dehydrogenase E2 component (dihydrolipoyl transacylase): DBT.
* 2-Methylpropanoyl-CoA => 2-Methylprop-2-enoyl-CoA. 2-Methylpropanoyl-CoA + Acceptor <=> 2-Methylprop-2-enoyl-CoA + Reduced acceptor (R02661, EC 1.3.8.1, 1.3.8.5, 1.3.8.7, 1.3.99.-). Catalysed by butyryl-CoA dehydrogenase: ACADS; acyl-CoA dehydrogenase: ACADM; short-chain 2-methylacyl-CoA dehydrogenase: ACADSB; isobutyryl-CoA dehydrogenase: ACAD8 (104143532).
* 2-Methylprop-2-enoyl-CoA => (S)-3-Hydroxyisobutyryl-CoA. 2-Methylprop-2-enoyl-CoA + H2O <=> (S)-3-Hydroxyisobutyryl-CoA (R04224, EC 4.2.1.17). Catalysed by enoyl-CoA hydratase: ECHS1; enoyl-CoA hydratase / 3-hydroxyacyl-CoA dehydrogenase / 3,2-trans-enoyl-CoA isomerase: EHHADH; enoyl-CoA hydratase / long-chain 3-hydroxyacyl-CoA dehydrogenase: HADHA.
* (S)-3-Hydroxyisobutyryl-CoA => (S)-3-Hydroxyisobutyrate. (S)-3-Hydroxyisobutyryl-CoA + H2O <=> CoA + (S)-3-Hydroxyisobutyrate (R05064, EC 3.1.2.4). Catalysed by 3-hydroxyisobutyryl-CoA hydrolase: HIBCH (104143412).
* (S)-3-Hydroxyisobutyrate <=> (S)-Methylmalonate semialdehyde. (S)-3-Hydroxyisobutyrate + NAD+ <=> (S)-Methylmalonate semialdehyde + NADH + H+ (R05066, EC 1.1.1.31). Catalysed by 3-hydroxyisobutyrate dehydrogenase: HIBADH (104145087).
* (S)-Methylmalonate semialdehyde => Methylmalonate. (S)-Methylmalonate semialdehyde + NAD+ + H2O <=> Methylmalonate + NADH + H+ (R03869, EC 1.2.1.3). Catalysed by aldehyde dehydrogenase (NAD+): ALDH2 (104145658), 104142835; aldehyde dehydrogenase family 9 member A1: ALDH9A1 (104142675); aldehyde dehydrogenase family 7 member A1: ALDH7A1 (104150298).
* Methylmalonate => (R)-Methylmalonyl-CoA. Methylmalonate + CoA + ATP <=> (R)-Methylmalonyl-CoA + AMP + Diphosphate (R03383, EC 6.2.1.-). Catalysed by malonyl-CoA/methylmalonyl-CoA synthetase: ACSF3 (104145363).
* (S)-Methylmalonate semialdehyde => Methylmalonate. Methylmalonate + Hydrogen peroxide <=> (S)-Methylmalonate semialdehyde + Oxygen + H2O (R03871, EC 1.2.3.1). Catalysed by aldehyde oxidase: AOX1 (104150179), 104150187.
* 3-Methylcrotonyl-CoA <=> 3-Hydroxyisovaleryl-CoA. 3-Hydroxyisovaleryl-CoA <=> 3-Methylcrotonyl-CoA + H2O (R04137, EC 4.2.1.17). Catalysed by enoyl-CoA hydratase: ECHS1; enoyl-CoA hydratase / 3-hydroxyacyl-CoA dehydrogenase / 3,2-trans-enoyl-CoA isomerase: EHHADH; enoyl-CoA hydratase / long-chain 3-hydroxyacyl-CoA dehydrogenase: HADHA.
* Acetoacetate <=> Acetoacetyl-CoA. Succinyl-CoA + Acetoacetate <=> Succinate + Acetoacetyl-CoA (R00410, EC 2.8.3.5). Catalysed by 3-oxoacid CoA-transferase: OXCT1 (104140575).
* Acetoacetate => Acetoacetyl-CoA. ATP + Acetoacetate + CoA <=> AMP + Diphosphate + Acetoacetyl-CoA (R01357, EC 6.2.1.16). Catalysed by acetoacetyl-CoA synthetase: AACS (104138904).
* L-Valine <=> 3-Methyl-2-oxobutanoic acid. L-Valine + 2-Oxoglutarate <=> 3-Methyl-2-oxobutanoic acid + L-Glutamate (R01214, EC 2.6.1.42). Catalysed by branched-chain amino acid aminotransferase: BCAT1.
* (R)-3-Amino-2-methylpropanoate <=> 2-Methyl-3-oxopropanoate. (R)-3-Amino-2-methylpropanoate + Pyruvate <=> 2-Methyl-3-oxopropanoate + L-Alanine (R02050, EC 2.6.1.40). Catalysed by alanine-glyoxylate transaminase / (R)-3-amino-2-methylpropionate-pyruvate transaminase: AGXT2 (104147780).
* 2-Methyl-3-oxopropanoate => Propanoyl-CoA. 2-Methyl-3-oxopropanoate + CoA + NAD+ <=> Propanoyl-CoA + CO2 + NADH + H+ (R00922, EC 1.2.1.27). Catalysed by malonate-semialdehyde dehydrogenase (acetylating) / methylmalonate-semialdehyde dehydrogenase: ALDH6A1 (104141548).
* L-Isoleucine => (S)-3-Methyl-2-oxopentanoic acid. L-Isoleucine + H2O + Oxygen <=> (S)-3-Methyl-2-oxopentanoic acid + Ammonia + Hydrogen peroxide (R02197, EC 1.4.3.2). Catalysed by L-amino-acid oxidase: IL4I1 (104139184).
* L-Isoleucine <=> (S)-3-Methyl-2-oxopentanoic acid. L-Isoleucine + 2-Oxoglutarate <=> (S)-3-Methyl-2-oxopentanoic acid + L-Glutamate (R02199, EC 2.6.1.42). Catalysed by branched-chain amino acid aminotransferase: BCAT1.
* L-3-Aminoisobutanoate <=> (S)-Methylmalonate semialdehyde. L-3-Aminoisobutanoate + 2-Oxoglutarate <=> (S)-Methylmalonate semialdehyde + L-Glutamate (R04188, EC 2.6.1.22). Catalysed by 4-aminobutyrate aminotransferase / (S)-3-amino-2-methylpropionate transaminase: ABAT (104149729).

Modules complete in this genome:
* Propanoyl-CoA metabolism, propanoyl-CoA => succinyl-CoA (M00741)
